EMBL GEMs Pseudonocardia oroxyli CGMCC 4 3143, a genome-scale metabolic model of Pseudonocardia oroxyli CGMCC 4 3143: subsystems with one or two reactions
The model file names no subsystems; reactions are grouped by the subsystem or pathway that their identifiers have in BiGG, VMH, KEGG or MetaCyc, so a group may be only a fragment of its pathway.

1. 3-oxoadipyl-CoA thiolase, EC 2.3.1.174
   Coenzyme A + 3-Oxoadipyl-CoA => Acetyl-CoA + Succinyl-CoA  (cytosol)
   Genes: WP_093083168.1 or WP_093088644.1 or WP_093089865.1
Subsystem: Benzoate degradation

1. 4-Aminobutyraldehyde:NAD+ oxidoreductase, EC 1.2.1.3
   4-Aminobutanal + H2O + Nicotinamide adenine dinucleotide phosphate => 4-Aminobutanoate + 2 H+ + Nicotinamide adenine dinucleotide phosphate - reduced  (cytosol)
   Genes: WP_093083093.1
Subsystem: Urea cycle and metabolism of amino groups

1. Phosphoacetylglucosamine mutase, EC 5.4.2.3
   N-Acetyl-D-glucosamine 6-phosphate <=> N-Acetyl-D-glucosamine 1-phosphate  (cytosol)
   Genes: WP_093077074.1
Subsystem: Aminosugars metabolism

1. [acyl-carrier-protein] phosphodiesterase, EC 3.1.4.14
   Acyl carrier protein + H2O => Apoprotein + H+ + Pantetheine 4'-phosphate  (cytosol)
   Genes: WP_093083372.1
Subsystem: Vitamins & Cofactor Biosynthesis

1. Deoxycytidine kinase, EC 2.7.1.145, 2.7.1.213, 2.7.1.74
   ATP + Deoxycytidine => ADP + DCMP + H+  (cytosol)
2. Uricase, EC 1.7.3.3
   2 H2O + O2 + Urate => Allantoin + CO2 + Hydrogen peroxide  (cytosol)
   Genes: WP_093087729.1 or (WP_093085718.1 and WP_093087729.1 and WP_093087732.1 and WP_093089667.1)
Subsystem: Nucleotides and nucleic acids

1. Adenylate kinase (Inorganic triphosphate), EC 2.7.4.3
   AMP + Inorganic triphosphate <=> ADP + Diphosphate  (cytosol)
   Genes: WP_093077026.1
2. CTP synthase  NH3, EC 6.3.4.2
   ATP + Ammonium + UTP => ADP + CTP + 2 H+ + Phosphate  (cytosol)
   Genes: WP_093086243.1
Subsystem: Nucleotide Metabolism

1. Adenosine kinase
   Adenosine + GTP => AMP + GDP + H+  (cytosol)
   Genes: WP_093089160.1
2. Adenosine kinase
   Adenosine + DGTP => AMP + DGDP + H+  (cytosol)
   Genes: WP_093089160.1
Subsystem: Purine synthesis

1. 4 amino 5 hydroxymethyl 2 methylpyrimidine synthetase
   5-amino-1-(5-phospho-D-ribosyl)imidazole + H2O => 4-Amino-5-hydroxymethyl-2-methylpyrimidine + Glycolaldehyde + 0.5 O2 + Phosphate  (cytosol)
2. Biotin synthase, EC 2.8.1.6
   Dethiobiotin + 2 Sulfur => Biotin + H+ + Hydrogen sulfide  (cytosol)
   Genes: WP_093088213.1
Subsystem: Coenzymes and prosthetic groups

1. Phosphoribosylaminoimidazole carboxylase, EC 4.1.1.21
   5-amino-1-(5-phospho-D-ribosyl)imidazole + CO2 <=> 5-amino-1-(5-phospho-D-ribosyl)imidazole-4-carboxylate + H+  (cytosol)
   Genes: (WP_093086978.1 and WP_093086981.1) or (WP_093086978.1 and WP_093087366.1)
Subsystem: IMP Biosynthesis

1. Aldehyde dehydrogenase (indole-3-acetaldehyde, NAD), EC 1.2.1.3
   H2O + Nicotinamide adenine dinucleotide + Indole 3 acetaldehyde => 2 H+ + Nicotinamide adenine dinucleotide - reduced + Indole 3 acetate  (cytosol)
2. Tryptophan transaminase, EC 2.6.1.27
   2-Oxoglutarate + L-Tryptophan <=> L-Glutamate + Indolepyruvate  (cytosol)
   Genes: WP_093075849.1 or WP_093081296.1
Subsystem: Tryptophan metabolism

1. S-adenosylmethione:2-demthylmenaquinone methyltransferase (menaquinone 8)
   2-Demethylmenaquinone 8 + S-Adenosyl-L-methionine + H+ => S-Adenosyl-L-homocysteine + Menaquinol 8  (cytosol)
   Genes: WP_093076640.1
Subsystem: Ubiquinone Biosynthesis

1. Aspartate 4-decarboxylase, EC 4.1.1.12
   L-Aspartate + H+ => L-Alanine + CO2  (cytosol)
   Genes: WP_093074887.1
Subsystem: Alanine, aspartate and glutamate metabolism

1. Betaine-aldehyde dehydrogenase, EC 1.2.1.8
   Betaine aldehyde + H2O + Nicotinamide adenine dinucleotide => Glycine betaine + 2 H+ + Nicotinamide adenine dinucleotide - reduced  (cytosol)
   Genes: WP_093081924.1 or WP_093086050.1 or WP_093087679.1 or WP_093089334.1
2. Glycine-cleavage complex, EC 1.4.4.2
   Glycine + H+ + Lipoylprotein => CO2 + S Aminomethyldihydrolipoylprotein  (cytosol)
   Genes: WP_093074678.1
Subsystem: Glycine, serine and threonine metabolism

1. Betaine-aldehyde dehydrogenase, EC 1.2.1.8
   Betaine aldehyde + H2O + Nicotinamide adenine dinucleotide phosphate => Glycine betaine + 2 H+ + Nicotinamide adenine dinucleotide phosphate - reduced  (cytosol)
   Genes: WP_093081924.1 or WP_093086050.1 or WP_093087679.1
Subsystem: Alternate Carbon and Nitrogen source, Amines and Polyamines Metabolism

1. 2-dehydro-3-deoxy-D-gluconate transport via proton symport, reversible
   2-Dehydro-3-deoxy-D-gluconate [extracellular space] + H+ [extracellular space] <=> 2-Dehydro-3-deoxy-D-gluconate [cytosol] + H+ [cytosol]
Subsystem: Secondary transporters

1. Deoxyguanosine kinase, EC 2.7.1.113, 2.7.1.145, 2.7.1.74
   ATP + Deoxyguanosine => ADP + DGMP + H+  (cytosol)
2. Nucleoside diphosphate kinase  ATPIDP, EC 2.7.4.6
   ATP + IDP => ADP + ITP  (cytosol)
   Genes: WP_093087530.1
Subsystem: Purine metabolism

1. Dihydroneopterin aldolase
   Dihydroneopterin => Glycolaldehyde + 2 Amino 4 hydroxy 6 hydroxymethyl 7 8 dihydropteridine  (cytosol)
Subsystem: Folate biosynthesis

1. DHORD3, EC 1.3.3.1
   (S)-Dihydroorotate + Menaquinone 6 <=> Orotate + Menaquinol 6  (cytosol)
   Genes: WP_093084346.1
Subsystem: UTP/CTP de novo Synthesis

1. 1,2-Dihydroxy-1,2-dihydrophenylacetyl-CoA Hydratase/Isomerase/Ketothiolase complex
   Coenzyme A + 2 H2O + 1,2-Dihydroxy-1,2-dihydrophenylacetyl-CoA => (3S)-3-Hydroxyadipyl-CoA + Acetyl-CoA + H+ + H2  (cytosol)
   Genes: WP_093075911.1 and WP_093078862.1 and WP_093088644.1
Subsystem: Phenylacetyl-CoA pathway

1. GTP cyclohydrolase II
   GTP + 3 H2O => Formate + 2 H+ + Diphosphate + 2 5 Diamino 6 hydroxy 4 5 phosphoribosylamino pyrimidine  (cytosol)
   Genes: WP_093078522.1
2. Diaminohydroxyphosphoribosylaminopyrimidine deaminase
   H+ + H2O + 2 5 Diamino 6 hydroxy 4 5 phosphoribosylamino pyrimidine => 5-Amino-6-(5'-phosphoribosylamino)uracil + Ammonium  (cytosol)
   Genes: WP_093077921.1
Subsystem: Riboflavin metabolism

1. Formate dehydrogenase, EC 1.2.1.2
   Formate + Nicotinamide adenine dinucleotide => CO2 + Nicotinamide adenine dinucleotide - reduced  (cytosol)
   Genes: WP_093077558.1 and WP_093083273.1
Subsystem: Methane metabolism

1. Ferredoxin---NADP+ reductase, EC 1.18.1.2
   H+ + Nicotinamide adenine dinucleotide phosphate + 2 Reduced ferredoxin <=> Nicotinamide adenine dinucleotide phosphate - reduced + 2 Oxidized ferredoxin  (cytosol)
2. Mehler reaction, EC 1.6.3.2
   H+ + Nicotinamide adenine dinucleotide phosphate - reduced + 0.5 O2 => H2O + Nicotinamide adenine dinucleotide phosphate  (cytosol)
   Genes: WP_093075060.1
Subsystem: Photosynthesis

1. FRDO, EC 1.18.1.2
   Nicotinamide adenine dinucleotide phosphate + Reduced ferredoxin <=> H+ + Nicotinamide adenine dinucleotide phosphate - reduced + Oxidized ferredoxin  (cytosol)
   Genes: WP_093076687.1 and WP_093076690.1
2. LDH D1
   D-Lactate + Menaquinone 6 => Pyruvate + Menaquinol 6  (cytosol)
   Genes: WP_093085305.1
Subsystem: Respiratory chain

1. D-galactarte transport via proton symport, reversible
   D-Galactarate [extracellular space] + H+ [extracellular space] <=> D-Galactarate [cytosol] + H+ [cytosol]
   Genes: WP_093078139.1
2. D-glucarate transport via proton symport, reversible
   D-Glucarate [extracellular space] + H+ [extracellular space] <=> D-Glucarate [cytosol] + H+ [cytosol]
   Genes: WP_093078139.1
Subsystem: Putative Transporters

1. Glycine cleavage complex, EC 2.1.2.10
   5,6,7,8-Tetrahydrofolate + S Aminomethyldihydrolipoylprotein => 5,10-Methylenetetrahydrofolate + Ammonium + Dihydrolipolprotein  (cytosol)
   Genes: WP_093089162.1 or WP_093089336.1
Subsystem: One carbon pool by folate

1. Glyoxalate carboligase, EC 4.1.1.47
   2 Glyoxylate + H+ => 2-Hydroxy-3-oxopropanoate + CO2  (cytosol)
   Genes: WP_093087691.1
2. Glycerate kinase, EC 2.7.1.31
   ATP + (R)-Glycerate => 3-Phospho-D-glycerate + ADP + H+  (cytosol)
   Genes: WP_093087687.1 or WP_093089097.1
Subsystem: Glyoxylate Metabolism

1. Glutathione peridoxase, EC 1.11.1.9
   2 Reduced glutathione + Hydrogen peroxide => Oxidized glutathione + 2 H2O  (cytosol)
   Genes: WP_093087001.1
2. 5-Oxoproline amidohydrolase (ATP-hydrolysing) (ir), EC 3.5.2.9
   ATP + 2 H2O + 5-Oxoproline => ADP + L-Glutamate + H+ + Phosphate  (cytosol)
   Genes: WP_093075831.1 or WP_093075834.1
Subsystem: Glutathione metabolism

1. Hydroxymethylglutaryl-CoA lyase, EC 4.1.3.4
   Hydroxymethylglutaryl CoA => Acetoacetate + Acetyl-CoA  (cytosol)
   Genes: WP_093086953.1 or WP_093088372.1
Subsystem: Terpenoid backbone biosynthesis

1. Potassium transport out via proton antiport
   Potassium [cytosol] + H+ [extracellular space] => H+ [cytosol] + Potassium [extracellular space]
   Genes: WP_093079688.1 or WP_093079703.1 or WP_093079708.1 or WP_093079711.1 or WP_093080091.1 or WP_093084842.1
2. Nitrite transport, extracellular
   Nitrite [cytosol] => Nitrite [extracellular space]
   Genes: WP_093089299.1
Subsystem: Channel-type facilitator

1. Alpha glucosidase, EC 3.2.1.20
   H2O + Maltose => 2 D-Glucose  (cytosol)
   Genes: WP_093087646.1
2. Maltose phosphorylase, EC 2.4.1.8
   Maltose + Phosphate => D-Glucose + Beta D Glucose 1 phosphate  (cytosol)
   Genes: WP_093074761.1
Subsystem: Starch and sucrose metabolism

1. Mannose 1 phosphate guanylyltransferase, EC 2.7.7.13
   GTP + H+ + D-Mannose 1-phosphate => GDP-D-mannose + Diphosphate  (cytosol)
   Genes: WP_093087362.1
Subsystem: Fructose and mannose metabolism

1. Myo Inositol 1 phosphate synthase, EC 5.5.1.4
   D-Glucose 6-phosphate => 1D-myo-Inositol 1-phosphate  (cytosol)
   Genes: WP_093080594.1
Subsystem: Inositol phosphate metabolism

1. Methylmalonate-semialdehyde dehydrogenase (propanol), EC 1.2.1.87
   Coenzyme A + Nicotinamide adenine dinucleotide + Propanal <=> H+ + Nicotinamide adenine dinucleotide - reduced + Propanoyl-CoA  (cytosol)
   Genes: WP_093082928.1
Subsystem: 1 2 Propanediol Catabolism

1. Methylmalonate-semialdehyde dehydrogenase (malonic semialdehyde), EC 1.2.1.27
   Coenzyme A + Malonate semialdehyde + Nicotinamide adenine dinucleotide => Acetyl-CoA + CO2 + Nicotinamide adenine dinucleotide - reduced  (cytosol)
   Genes: WP_093082928.1
Subsystem: Inositol Metabolism

1. MOTS
   Maltoheptaose => Maltooligosyltrehalose  (cytosol)
   Genes: WP_093075486.1
2. MOTH
   H2O + Maltooligosyltrehalose => Maltopentaose + Trehalose  (cytosol)
   Genes: WP_093075492.1
Subsystem: Sugar Metabolism

1. NADH dehydrogenase
   3 H+ [cytosol] + Nicotinamide adenine dinucleotide - reduced [cytosol] + Ubiquinone [cytosol] => Nicotinamide adenine dinucleotide [cytosol] + 2 H+ [extracellular space] + Ubiquinol [cytosol]
   Genes: WP_093075216.1
Subsystem: Energy Metabolism

1. NAPRTase, EC 2.4.2.11
   H+ + Nicotinate + 5-Phospho-alpha-D-ribose 1-diphosphate => Nicotinate D-ribonucleotide + Diphosphate  (cytosol)
   Genes: WP_093087034.1
Subsystem: Nicotinate and nicotinamide metabolism

1. Ammomnium proton dissociation
   H+ + Ammonia <=> Ammonium  (cytosol)
   Genes: none (spontaneous)
Subsystem: Other

1. Nucleoside-triphosphatase (ATP), EC 3.6.4.9
   ATP + H2O => ADP + H+ + Phosphate  (cytosol)
   Genes: WP_093078463.1 or WP_093080220.1 or WP_093082401.1
2. ATP maintenance requirement, EC 3.6.1.15, 3.6.1.3, 3.6.1.5
   ATP + H2O => ADP + H+ + Phosphate  (cytosol)
   Genes: none (spontaneous)
Subsystem: Biomass and maintenance functions

1. Pyruvate dehydrogenase (lipoamide), EC 1.2.4.1
   H+ + Pyruvate + Lipoamide => CO2 + S-Acetyldihydrolipoamide  (cytosol)
   Genes: WP_093077583.1 or (WP_093080402.1 and WP_093080405.1)
2. Pyruvate dehydrogenase (dihydrolipoamide) reversible, EC 2.3.1.12
   Coenzyme A + S-Acetyldihydrolipoamide <=> Acetyl-CoA + Dihydrolipoamide  (cytosol)
Subsystem: Gluconeogenesis

1. Phenylacetyl-CoA oxygenase/reductase
   H2 + O2 + Phenylacetyl-CoA => 1,2-Dihydroxy-1,2-dihydrophenylacetyl-CoA  (cytosol)
   Genes: WP_093075897.1 and WP_093075900.1 and WP_093075902.1 and WP_093075905.1 and WP_093075908.1
Subsystem: Phenylalanine metabolism

1. Polyphosphate kinase
   ATP + Diphosphate => ADP + Inorganic triphosphate  (cytosol)
   Genes: WP_093075347.1 or WP_093089017.1
2. Polyphosphate kinase
   ATP + Phosphate => ADP + Diphosphate  (cytosol)
   Genes: WP_093075347.1
Subsystem: Respiration

1. 4'-Phosphopantothenate:L-cysteine ligase, EC 6.3.2.5
   D-4'-Phosphopantothenate + ATP + L-Cysteine => N-((R)-4-Phosphopantothenoyl)-L-cysteine + AMP + H+ + Diphosphate  (cytosol)
   Genes: WP_093077939.1
Subsystem: CoA Biosynthesis

1. Pyridoxine oxidase, EC 1.4.3.5
   O2 + Pyridoxine => Hydrogen peroxide + Pyridoxal  (cytosol)
   Genes: WP_093074749.1 or WP_093077088.1 or WP_093084611.1
Subsystem: Vitamin B6 metabolism

1. Pyridoxal oxidase, EC 1.4.3.5
   2 Hydrogen peroxide + Pyridoxamine => 2 H2O + Ammonium + 0.5 O2 + Pyridoxal  (cytosol)
   Genes: WP_093074749.1 or WP_093084611.1
Subsystem: Pyridoxine Metabolism

1. Sulfate adenylyltransferase, EC 2.7.7.4
   ATP + H+ + Sulfate => Adenosine 5'-phosphosulfate + Diphosphate  (cytosol)
   Genes: WP_093089395.1 and WP_093089396.1
Subsystem: Nucleotides

1. SHCHCS
   Isochorismate + Succinic semialdehyde => 2-Succinyl-6-hydroxy-2,4-cyclohexadiene-1-carboxylate + Pyruvate  (cytosol)
   Genes: WP_093076617.1
2. SHCHF2
   Fe2+ + Sirohydrochlorin 2 => 2 H+ + Siroheme  (cytosol)
   Genes: WP_093078720.1
Subsystem: Cofactor Metabolism

1. Sucrose phosphate synthase, EC 2.4.1.14
   D-Fructose 6-phosphate + UDPglucose => H+ + Sucrose 6-phosphate + UDP  (cytosol)
   Genes: WP_093088981.1
Subsystem: Glycogen and sucrose metabolism

1. Succinyl-coA reductase (NADPH), EC 1.2.1.76
   H+ + Nicotinamide adenine dinucleotide phosphate - reduced + Succinyl-CoA <=> Coenzyme A + Nicotinamide adenine dinucleotide phosphate + Succinic semialdehyde  (cytosol)
   Genes: WP_093089868.1
Subsystem: Oxidoreduction of electron transfer metabolites

1. DTDP-4-dehydrorhamnose reductase, EC 1.1.1.133
   DTDP-L-rhamnose + Nicotinamide adenine dinucleotide phosphate <=> DTDP-4-dehydro-6-deoxy-L-mannose + H+ + Nicotinamide adenine dinucleotide phosphate - reduced  (cytosol)
   Genes: WP_093088957.1
Subsystem: Lipopolysaccharide biosynthesis

1. Hydrogen peroxide reductase (thioredoxin), EC 1.11.1.16
   Hydrogen peroxide + Reduced thioredoxin => 2 H2O + Oxidized thioredoxin  (cytosol)
   Genes: (WP_093080659.1 and WP_093087091.1) or (WP_093085110.1 and WP_093087091.1)
Subsystem: Cofactor and Prosthetic Group Metabolism